Organism: Schleiferilactobacillus shenzhenensis LY-73. Proteins placed by automatic annotation (unreviewed entries).

Sub-pathway: 5,6,7,8-tetrahydrofolate from 7,8-dihydrofolate
Step 1 of 1: dihydrofolate reductase (EC 1.5.1.3). Genes: folA (L248_0259, U4TT27)
  (6S)-5,6,7,8-tetrahydrofolate + NADP(+) = 7,8-dihydrofolate + NADPH + H(+) [RHEA:15009]

Pathway: tetrahydrofolate biosynthesis (cofactor biosynthesis) in Schleiferilactobacillus shenzhenensis LY-73.
